EMBL GEMs Hyalangium minutum DSM 14724: Membrane Lipid Metabolism
Organism: Hyalangium minutum DSM 14724
51 reactions and 45 genes.
The model file names no subsystems; reactions are grouped by the subsystem or pathway that their identifiers have in BiGG, VMH, KEGG or MetaCyc, so a group may be only a fragment of its pathway.

reaction | equation | compartment | EC | gene rule | PMID
ACOAD1f: Acyl-CoA dehydrogenase (butanoyl-CoA) | Butanoyl-CoA + FAD ⇌ Crotonoyl-CoA + FADH2 | cytosol | 1.3.99.3 | WP_044184670.1 or WP_044184672.1 or WP_044188566.1 or WP_044192319.1 or WP_044196677.1 or WP_052419911.1 | -
ECOAH1: 3-hydroxyacyl-CoA dehydratase (3-hydroxybutanoyl-CoA) | (S)-3-Hydroxybutanoyl-CoA ⇌ Crotonoyl-CoA + H2O | cytosol | 4.2.1.55 | WP_044181791.1 or WP_044182359.1 or WP_044184667.1 or WP_044184804.1 or WP_044192770.1 or WP_044193685.1 or WP_044196515.1 or WP_044198522.1 | -
ACOAD2f: Acyl-CoA dehydrogenase (hexanoyl-CoA) | FAD + Hexanoyl-CoA (n-C6:0CoA) ⇌ FADH2 + Trans-Hex-2-enoyl-CoA | cytosol | 1.3.99.3 | WP_044184670.1 or WP_044184672.1 or WP_044188566.1 or WP_044192319.1 or WP_044196677.1 or WP_052419911.1 | -
ECOAH2: 3-hydroxyacyl-CoA dehydratase (3-hydroxyhexanoyl-CoA) | (S)-3-Hydroxyhexanoyl-CoA ⇌ H2O + Trans-Hex-2-enoyl-CoA | cytosol | 4.2.1.74 | WP_044181791.1 or WP_044182359.1 or WP_044184667.1 or WP_044184804.1 or WP_044192770.1 or WP_044193685.1 or WP_044196515.1 or WP_044198522.1 | -
ACOAD3f: Acyl-CoA dehydrogenase (octanoyl-CoA) | FAD + Octanoyl-CoA (n-C8:0CoA) ⇌ FADH2 + Trans-Oct-2-enoyl-CoA | cytosol | 1.3.99.3 | WP_044184670.1 or WP_044184672.1 or WP_044188566.1 or WP_044192319.1 or WP_044196677.1 or WP_052419911.1 | -
ECOAH3: 3-hydroxyacyl-CoA dehydratase (3-hydroxyoctanoyl-CoA) | (S)-3-Hydroxyoctanoyl-CoA ⇌ H2O + Trans-Oct-2-enoyl-CoA | cytosol | 4.2.1.74 | WP_044181791.1 or WP_044182359.1 or WP_044184667.1 or WP_044184804.1 or WP_044192770.1 or WP_044193685.1 or WP_044196515.1 or WP_044198522.1 | -
ACOAD5f: Acyl-CoA dehydrogenase (dodecanoyl-CoA) | Dodecanoyl-CoA (n-C12:0CoA) + FAD → Trans-Dodec-2-enoyl-CoA + FADH2 | cytosol | 1.3.99.3 | WP_044184670.1 or WP_044184672.1 or WP_044188566.1 or WP_044192319.1 or WP_044196677.1 or WP_052419911.1 | -
ECOAH5: 3-hydroxyacyl-CoA dehydratase (3-hydroxydodecanoyl-CoA) | (S)-3-Hydroxydodecanoyl-CoA ⇌ Trans-Dodec-2-enoyl-CoA + H2O | cytosol | 4.2.1.74 | WP_044181791.1 or WP_044182359.1 or WP_044184667.1 or WP_044192770.1 or WP_044193685.1 or WP_044196515.1 or WP_044198522.1 | -
ACOAD6f: Acyl-CoA dehydrogenase (tetradecanoyl-CoA) | FAD + Tetradecanoyl-CoA (n-C14:0CoA) ⇌ FADH2 + Trans-Tetradec-2-enoyl-CoA | cytosol | 1.3.99.3 | WP_044184670.1 or WP_044184672.1 or WP_044188566.1 or WP_044192319.1 or WP_044196677.1 or WP_052419911.1 | -
CTECOAI6: 3-cis-2-trans-enoyl-CoA isomerase | Tetradecenoyl-CoA (n-C14:1CoA) ⇌ Trans-Tetradec-2-enoyl-CoA | cytosol | 5.3.3.8 | WP_044182359.1 or WP_044184667.1 or WP_044192770.1 or WP_044193685.1 or WP_044196515.1 or WP_052419906.1 | -
ECOAH6: 3-hydroxyacyl-CoA dehydratase (3-hydroxytetradecanoyl-CoA) | (S)-3-Hydroxytetradecanoyl-CoA ⇌ H2O + Trans-Tetradec-2-enoyl-CoA | cytosol | 4.2.1.74 | WP_044181791.1 or WP_044182359.1 or WP_044184667.1 or WP_044184804.1 or WP_044192770.1 or WP_044193685.1 or WP_044196515.1 or WP_044198522.1 | -
ACOAD8f: Acyl-CoA dehydrogenase (octadecanoyl-CoA) | FAD + Stearoyl-CoA (n-C18:0CoA) ⇌ FADH2 + Trans-Octadec-2-enoyl-CoA | cytosol | - | WP_044184670.1 or WP_044184672.1 or WP_044188566.1 or WP_044192319.1 or WP_044196677.1 or WP_052419911.1 | -
CTECOAI8: 3-cis-2-trans-enoyl-CoA isomerase | Octadecenoyl-CoA (n-C18:1CoA) ⇌ Trans-Octadec-2-enoyl-CoA | cytosol | 5.3.3.8 | WP_044182359.1 or WP_044184667.1 or WP_044192770.1 or WP_044193685.1 or WP_044196515.1 or WP_052419906.1 | -
ECOAH8: 3-hydroxyacyl-CoA dehydratase (3-hydroxyoctadecanoyl-CoA) | (S)-3-Hydroxyoctadecanoyl-CoA ⇌ H2O + Trans-Octadec-2-enoyl-CoA | cytosol | 4.2.1.134 | WP_044181791.1 or WP_044182359.1 or WP_044184667.1 or WP_044192770.1 or WP_044193685.1 or WP_044196515.1 | -
CTECOAI7: 3-cis-2-trans-enoyl-CoA isomerase | Hexadecenoyl-CoA (n-C16:1CoA) ⇌ Trans-Hexadec-2-enoyl-CoA | cytosol | 5.3.3.8 | WP_044182359.1 or WP_044184667.1 or WP_044192770.1 or WP_044193685.1 or WP_044196515.1 or WP_052419906.1 | -
ACOAD7f: Acyl-CoA dehydrogenase (hexadecanoyl-CoA) | FAD + Palmitoyl-CoA (n-C16:0CoA) ⇌ FADH2 + Trans-Hexadec-2-enoyl-CoA | cytosol | 1.3.99.3 | WP_044184670.1 or WP_044184672.1 or WP_044188566.1 or WP_044192319.1 or WP_044196677.1 or WP_052419911.1 | -
ECOAH7: 3-hydroxyacyl-CoA dehydratase (3-hydroxyhexadecanoyl-CoA) | (S)-3-Hydroxyhexadecanoyl-CoA ⇌ H2O + Trans-Hexadec-2-enoyl-CoA | cytosol | 4.2.1.74 | WP_044181791.1 or WP_044182359.1 or WP_044184667.1 or WP_044184804.1 or WP_044192770.1 or WP_044193685.1 or WP_044196515.1 or WP_044198522.1 | -
ACACT1r: Acetyl-CoA C-acetyltransferase | 2 Acetyl-CoA ⇌ Acetoacetyl-CoA + CoA | cytosol | 2.3.1.9 | WP_044181507.1 or WP_044181794.1 or WP_044181877.1 or WP_044184687.1 or WP_044196612.1 | -
HACD1: 3-hydroxyacyl-CoA dehydrogenase (acetoacetyl-CoA) | Acetoacetyl-CoA + H+ + NADH ⇌ (S)-3-Hydroxybutanoyl-CoA + NAD+ | cytosol | 1.1.1.35 | WP_044181791.1 or WP_044184660.1 | -
HACD1i: 3-hydroxyacyl-CoA dehydrogenase (acetoacetyl-CoA) | (S)-3-Hydroxybutanoyl-CoA + NAD+ → Acetoacetyl-CoA + H+ + NADH | cytosol | 1.1.1.35 | WP_044181791.1 or WP_052419906.1 | -
KAT1: 3-ketoacyl-CoA thiolase | Acetoacetyl-CoA + CoA → 2 Acetyl-CoA | cytosol | 2.3.1.9 | WP_044181794.1 or WP_044184687.1 | -
ACACT2r: Acetyl-CoA C-acyltransferase (butanoyl-CoA) (r) | Acetyl-CoA + Butanoyl-CoA ⇌ 3-Oxohexanoyl-CoA + CoA | cytosol | 2.3.1.9 | WP_044181507.1 or WP_044181794.1 or WP_044184687.1 or WP_044196612.1 | -
HACD2: 3-hydroxyacyl-CoA dehydrogenase (3-oxohexanoyl-CoA) | 3-Oxohexanoyl-CoA + H+ + NADH ⇌ (S)-3-Hydroxyhexanoyl-CoA + NAD+ | cytosol | 1.1.1.35 | WP_044181509.1 or WP_044181791.1 or WP_044184660.1 | -
HACD2i: 3-hydroxyacyl-CoA dehydrogenase (3-oxohexanoyl-CoA) | (S)-3-Hydroxyhexanoyl-CoA + NAD+ → 3-Oxohexanoyl-CoA + H+ + NADH | cytosol | 1.1.1.35 | WP_044181791.1 or WP_052419906.1 | -
ACACT3r: Acetyl-CoA C-acyltransferase (hexanoyl-CoA) (r) | Acetyl-CoA + Hexanoyl-CoA (n-C6:0CoA) ⇌ 3-Oxooctanoyl-CoA + CoA | cytosol | 2.3.1.9 | WP_044181507.1 or WP_044181794.1 or WP_044184687.1 or WP_044196612.1 | -
HACD3: 3-hydroxyacyl-CoA dehydrogenase (3-oxooctanoyl-CoA) | 3-Oxooctanoyl-CoA + H+ + NADH ⇌ (S)-3-Hydroxyoctanoyl-CoA + NAD+ | cytosol | 1.1.1.35 | WP_044181509.1 or WP_044181791.1 or WP_044184660.1 | -
HACD3i: 3-hydroxyacyl-CoA dehydrogenase (3-oxooctanoyl-CoA) | (S)-3-Hydroxyoctanoyl-CoA + NAD+ → 3-Oxooctanoyl-CoA + H+ + NADH | cytosol | 1.1.1.35 | WP_044181791.1 or WP_052419906.1 | -
ACACT4r: Acetyl-CoA C-acyltransferase (octanoyl-CoA) (r) | Acetyl-CoA + Octanoyl-CoA (n-C8:0CoA) ⇌ 3-Oxodecanoyl-CoA + CoA | cytosol | 2.3.1.9 | WP_044181507.1 or WP_044181794.1 or WP_044184687.1 or WP_044196612.1 | -
HACD4: 3-hydroxyacyl-CoA dehydrogenase (3-oxodecanoyl-CoA) | 3-Oxodecanoyl-CoA + H+ + NADH ⇌ (S)-3-Hydroxydecanoyl-CoA + NAD+ | cytosol | 1.1.1.35 | WP_044181509.1 or WP_044181791.1 or WP_044184660.1 | -
ECOAH4: 3-hydroxyacyl-CoA dehydratase (3-hydroxydecanoyl-CoA) | (S)-3-Hydroxydecanoyl-CoA ⇌ Trans-Dec-2-enoyl-CoA + H2O | cytosol | 4.2.1.74 | WP_044181791.1 or WP_044182359.1 or WP_044184667.1 or WP_044184804.1 or WP_044192770.1 or WP_044193685.1 or WP_044196515.1 or WP_044198522.1 | -
ACOAD4f: Acyl-CoA dehydrogenase (decanoyl-CoA) | Decanoyl-CoA (n-C10:0CoA) + FAD ⇌ Trans-Dec-2-enoyl-CoA + FADH2 | cytosol | 1.3.99.3 | WP_044184670.1 or WP_044184672.1 or WP_044188566.1 or WP_044192319.1 or WP_044196677.1 or WP_052419911.1 | -
HACD4i: 3-hydroxyacyl-CoA dehydrogenase (3-oxodecanoyl-CoA) | (S)-3-Hydroxydecanoyl-CoA + NAD+ → 3-Oxodecanoyl-CoA + H+ + NADH | cytosol | 1.1.1.35 | WP_044181791.1 or WP_052419906.1 | -
ACACT6r: Acetyl-CoA C-acyltransferase (dodecanoyl-CoA) (r) | Acetyl-CoA + Dodecanoyl-CoA (n-C12:0CoA) ⇌ 3-Oxotetradecanoyl-CoA + CoA | cytosol | 2.3.1.9 | WP_044181507.1 or WP_044181794.1 or WP_044184687.1 or WP_044196612.1 | -
HACD6: 3-hydroxyacyl-CoA dehydrogenase (3-oxotetradecanoyl-CoA) | 3-Oxotetradecanoyl-CoA + H+ + NADH ⇌ (S)-3-Hydroxytetradecanoyl-CoA + NAD+ | cytosol | 1.1.1.35 | WP_044181509.1 or WP_044181791.1 or WP_044184660.1 | -
HACD6i: 3-hydroxyacyl-CoA dehydrogenase (3-oxotetradecanoyl-CoA) | (S)-3-Hydroxytetradecanoyl-CoA + NAD+ → 3-Oxotetradecanoyl-CoA + H+ + NADH | cytosol | 1.1.1.35 | WP_044181791.1 or WP_052419906.1 | -
ACACT7r: Acetyl-CoA C-acyltransferase (tetradecanoyl-CoA) (r) | Acetyl-CoA + Tetradecanoyl-CoA (n-C14:0CoA) ⇌ 3-Oxohexadecanoyl-CoA + CoA | cytosol | 2.3.1.9 | WP_044181507.1 or WP_044181794.1 or WP_044184687.1 or WP_044196612.1 | -
HACD7: 3-hydroxyacyl-CoA dehydrogenase (3-oxohexadecanoyl-CoA) | 3-Oxohexadecanoyl-CoA + H+ + NADH ⇌ (S)-3-Hydroxyhexadecanoyl-CoA + NAD+ | cytosol | 1.1.1.35 | WP_044181509.1 or WP_044181791.1 or WP_044184660.1 | -
HACD7i: 3-hydroxyacyl-CoA dehydrogenase (3-oxohexadecanoyl-CoA) | (S)-3-Hydroxyhexadecanoyl-CoA + NAD+ → 3-Oxohexadecanoyl-CoA + H+ + NADH | cytosol | 1.1.1.35 | WP_044181791.1 or WP_052419906.1 | -
ACACT8r: Acetyl-CoA acyltransferase (hexadecanoyl-CoA), (r) | 3-Oxooctadecanoyl-CoA + CoA ⇌ Acetyl-CoA + Palmitoyl-CoA (n-C16:0CoA) | cytosol | - | WP_044181794.1 or WP_044184687.1 or WP_044196612.1 | -
ACCOAC: Acetyl-CoA carboxylase | Acetyl-CoA + ATP + Bicarbonate → ADP + H+ + Malonyl-CoA + Phosphate | cytosol | 6.4.1.2 | (WP_044199387.1 and WP_083969226.1) or (WP_044185849.1 and WP_044193659.1 and WP_044196014.1 and WP_044196015.1) | -
MCOATA: Malonyl-CoA-ACP transacylase | Acyl carrier protein + Malonyl-CoA ⇌ CoA + Malonyl-[acyl-carrier protein] | cytosol | 2.3.1.86 | WP_044180571.1 or WP_044181999.1 or WP_044186801.1 or WP_044191001.1 or (WP_044181999.1 and WP_044190996.1) | -
KAS14: Beta-ketoacyl-ACP synthase | Acetyl-ACP + H+ + Malonyl-[acyl-carrier protein] → Acyl carrier protein + Acetoacetyl-ACP + CO2 | cytosol | 2.3.1.86 | WP_044185887.1 or WP_044188311.1 or WP_044189021.1 or WP_044191003.1 or WP_044191459.1 or WP_044199479.1 or WP_052419854.1 or (WP_044185887.1 and WP_044188879.1) | -
ACOATA: Acetyl-CoA ACP transacylase | Acyl carrier protein + Acetyl-CoA ⇌ Acetyl-ACP + CoA | cytosol | 2.3.1.86 | WP_044185887.1 or WP_044188879.1 or WP_044189021.1 or WP_044191003.1 or WP_044191459.1 or (WP_044186811.1 and WP_044190996.1) or (WP_044188879.1 and WP_044190996.1) or (WP_044189021.1 and WP_044190996.1) | -
KAS15: Beta-ketoacyl-ACP synthase (2) | Acetyl-CoA + H+ + Malonyl-[acyl-carrier protein] → Acetoacetyl-ACP + CO2 + CoA | cytosol | 2.3.1.180 | WP_044185887.1 or WP_044186811.1 or WP_044188879.1 or WP_044189021.1 or WP_044191003.1 or WP_044191459.1 or (WP_044185887.1 and WP_044188879.1) | -
KAS16: 3-hydroxy-myristoyl-ACP synthesis | Dodecanoyl-ACP (n-C12:0ACP) + 2 H+ + Malonyl-[acyl-carrier protein] + NADPH → (R)-3-Hydroxytetradecanoyl-[acyl-carrier protein] + Acyl carrier protein + CO2 + NADP+ | cytosol | - | (WP_044190999.1 and WP_044199479.1) or (WP_044180873.1 and WP_044185887.1 and WP_044188879.1) or (WP_044185887.1 and WP_044188879.1 and WP_044190999.1) or (WP_044185887.1 and WP_044188879.1 and WP_044192460.1) | -
MACPD: Malonyl-ACP decarboxylase | H+ + Malonyl-[acyl-carrier protein] → Acetyl-ACP + CO2 | cytosol | 4.1.1.87 | WP_044185887.1 or WP_044189021.1 or WP_044191003.1 or WP_044191459.1 | -
ACACT5r: Acetyl-CoA C-acyltransferase (decanoyl-CoA) (r) | 3-Oxododecanoyl-CoA + CoA → Acetyl-CoA + Decanoyl-CoA (n-C10:0CoA) | cytosol | 2.3.1.9 | WP_044181507.1 or WP_044181794.1 or WP_044184687.1 or WP_044196612.1 | -
HACD5: 3-hydroxyacyl-CoA dehydrogenase (3-oxododecanoyl-CoA) | 3-Oxododecanoyl-CoA + H+ + NADH ⇌ (S)-3-Hydroxydodecanoyl-CoA + NAD+ | cytosol | 1.1.1.35 | WP_044181509.1 or WP_044181791.1 or WP_044184660.1 | -
HACD5i: 3-hydroxyacyl-CoA dehydrogenase (3-oxododecanoyl-CoA) | (S)-3-Hydroxydodecanoyl-CoA + NAD+ → 3-Oxododecanoyl-CoA + H+ + NADH | cytosol | 1.1.1.35 | WP_044181791.1 or WP_052419906.1 | -
HACD8: 3-hydroxyacyl-CoA dehydrogenase (3-oxooctadecanoyl-CoA), peroxisomal | 3-Oxooctadecanoyl-CoA + H+ + NADH ⇌ (S)-3-Hydroxyoctadecanoyl-CoA + NAD+ | cytosol | 1.1.1.35 | WP_044181791.1 or WP_044184660.1 | -
HACD8i: 3-hydroxyacyl-CoA dehydrogenase (3-oxooctadecanoyl-CoA) | (S)-3-Hydroxyoctadecanoyl-CoA + NAD+ → 3-Oxooctadecanoyl-CoA + H+ + NADH | cytosol | 1.1.1.35 | WP_044181791.1 or WP_052419906.1 | -